Organism: Crotophaga sulcirostris. Proteins placed by automatic annotation (unreviewed entries).

Sub-pathway: 5-amino-1-(5-phospho-D-ribosyl)imidazole from N(2)-formyl-N(1)-(5-phospho-D-ribosyl)glycinamide
Step 2 of 2: phosphoribosylformylglycinamidine cyclo-ligase (EC 6.3.3.1); phosphoribosylamine--glycine ligase (EC 6.3.4.13); phosphoribosylglycinamide formyltransferase 1 (EC 2.1.2.2). Genes: Gart_0 (CROSUL_R03015, A0A7K5HAU1)
  2-formamido-N(1)-(5-O-phospho-beta-D-ribosyl)acetamidine + ATP = 5-amino-1-(5-phospho-beta-D-ribosyl)imidazole + ADP + phosphate + H(+) [RHEA:23032]
  5-phospho-beta-D-ribosylamine + glycine + ATP = N(1)-(5-phospho-beta-D-ribosyl)glycinamide + ADP + phosphate + H(+) [RHEA:17453]
  N(1)-(5-phospho-beta-D-ribosyl)glycinamide + (6R)-10-formyltetrahydrofolate = N(2)-formyl-N(1)-(5-phospho-beta-D-ribosyl)glycinamide + (6S)-5,6,7,8-tetrahydrofolate + H(+) [RHEA:15053]

Sub-pathway: 5-amino-1-(5-phospho-D-ribosyl)imidazole-4-carboxamide from 5-amino-1-(5-phospho-D-ribosyl)imidazole-4-carboxylate
Step 2 of 2: adenylosuccinate lyase (EC 4.3.2.2). Genes: Adsl (CROSUL_R04600, A0A7K5HG39)
  N(6)-(1,2-dicarboxyethyl)-AMP = fumarate + AMP [RHEA:16853]
  (2S)-2-[5-amino-1-(5-phospho-beta-D-ribosyl)imidazole-4-carboxamido]succinate = 5-amino-1-(5-phospho-beta-D-ribosyl)imidazole-4-carboxamide + fumarate [RHEA:23920]

Sub-pathway: IMP from 5-formamido-1-(5-phospho-D-ribosyl)imidazole-4-carboxamide
Step 1 of 1: IMP cyclohydrolase (EC 3.5.4.10); phosphoribosylaminoimidazolecarboxamide formyltransferase (EC 2.1.2.3). Genes: Atic (CROSUL_R11420, A0A7K5HRC2)
  IMP + H2O = 5-formamido-1-(5-phospho-D-ribosyl)imidazole-4-carboxamide [RHEA:18445]
  (6R)-10-formyltetrahydrofolate + 5-amino-1-(5-phospho-beta-D-ribosyl)imidazole-4-carboxamide = 5-formamido-1-(5-phospho-D-ribosyl)imidazole-4-carboxamide + (6S)-5,6,7,8-tetrahydrofolate [RHEA:22192]
  10-formyldihydrofolate + 5-amino-1-(5-phospho-beta-D-ribosyl)imidazole-4-carboxamide = 5-formamido-1-(5-phospho-D-ribosyl)imidazole-4-carboxamide + 7,8-dihydrofolate [RHEA:59144]

Sub-pathway: N(1)-(5-phospho-D-ribosyl)glycinamide from 5-phospho-alpha-D-ribose 1-diphosphate
Step 1 of 2: amidophosphoribosyltransferase (EC 2.4.2.14). Genes: Ppat (CROSUL_R11852, A0A7K5HA52)
  5-phospho-beta-D-ribosylamine + L-glutamate + diphosphate = 5-phospho-alpha-D-ribose 1-diphosphate + L-glutamine + H2O [RHEA:14905]

Not placed at a step:
Other members. Genes: Airc (CROSUL_R00125, A0A7K5H9U9)

Pathway: IMP biosynthesis via de novo pathway (purine metabolism) in Crotophaga sulcirostris.
